A KEGG organism pathway
Organism: Aspergillus oryzae (Eukaryotes > Fungi > Ascomycetes > Eurotiomycetes)
Genes are placed on KEGG's reference pathway by orthology. The organism may not use every step.

Reaction sequence 1
Step 1: Acetyl-[acyl-carrier protein] + Malonyl-[acyl-carrier protein] => Acetoacetyl-[acp]. Acetyl-[acyl-carrier protein] + Malonyl-[acyl-carrier protein] <=> Acetoacetyl-[acp] + CO2 + Acyl-carrier protein (R04355, EC 2.3.1.86). Catalysed by fatty acid synthase subunit alpha, fungi type: unnamed protein product (AO090010000107), unnamed protein product (AO090010000171), unnamed protein product (AO090011000046), unnamed protein product (AO090026000012), unnamed protein product (AO090124000083).
Step 2: Acetoacetyl-[acp] <=> (3R)-3-Hydroxybutanoyl-[acyl-carrier protein]. (3R)-3-Hydroxybutanoyl-[acyl-carrier protein] + NADP+ <=> Acetoacetyl-[acp] + NADPH + H+ (R04533, EC 1.1.1.100, 2.3.1.86). Catalysed by 3-oxoacyl-[acyl-carrier protein] reductase: unnamed protein product (AO090003000520), unnamed protein product (AO090005000214), unnamed protein product (AO090010000429), unnamed protein product (AO090011000370), unnamed protein product (AO090120000044); fatty acid synthase subunit alpha, fungi type: unnamed protein product.
Step 3: (3R)-3-Hydroxybutanoyl-[acyl-carrier protein] <=> But-2-enoyl-[acyl-carrier protein]. (3R)-3-Hydroxybutanoyl-[acyl-carrier protein] <=> But-2-enoyl-[acyl-carrier protein] + H2O (R04428, EC 2.3.1.86). Catalysed by fatty acid synthase subunit beta, fungi type: unnamed protein product (AO090010000108), unnamed protein product (AO090010000156), unnamed protein product (AO090011000040), unnamed protein product (AO090026000013), unnamed protein product (AO090124000084).
Step 4: But-2-enoyl-[acyl-carrier protein] <=> Butyryl-[acp]. Butyryl-[acp] + NADP+ <=> But-2-enoyl-[acyl-carrier protein] + NADPH + H+ (R04430, EC 2.3.1.86, 1.3.1.-). Catalysed by fatty acid synthase subunit beta, fungi type: unnamed protein product; mitochondrial enoyl-[acyl-carrier protein] reductase / trans-2-enoyl-CoA reductase: unnamed protein product (AO090124000077).
Step 5: Butyryl-[acp] + Malonyl-[acyl-carrier protein] => 3-Oxohexanoyl-[acp]. Butyryl-[acp] + Malonyl-[acyl-carrier protein] <=> 3-Oxohexanoyl-[acp] + CO2 + Acyl-carrier protein (R04952, EC 2.3.1.86). Catalysed by fatty acid synthase subunit alpha, fungi type: unnamed protein product.
Step 6: 3-Oxohexanoyl-[acp] <=> (3R)-3-Hydroxyhexanoyl-[acyl-carrier protein]. (3R)-3-Hydroxyhexanoyl-[acyl-carrier protein] + NADP+ <=> 3-Oxohexanoyl-[acp] + NADPH + H+ (R04953, EC 1.1.1.100, 2.3.1.86). Catalysed by 3-oxoacyl-[acyl-carrier protein] reductase: unnamed protein product; fatty acid synthase subunit alpha, fungi type: unnamed protein product.
Step 7: (3R)-3-Hydroxyhexanoyl-[acyl-carrier protein] <=> trans-Hex-2-enoyl-[acp]. (3R)-3-Hydroxyhexanoyl-[acyl-carrier protein] <=> trans-Hex-2-enoyl-[acp] + H2O (R04954, EC 2.3.1.86). Catalysed by fatty acid synthase subunit beta, fungi type: unnamed protein product.
Step 8: trans-Hex-2-enoyl-[acp] <=> Hexanoyl-[acp]. Hexanoyl-[acp] + NADP+ <=> trans-Hex-2-enoyl-[acp] + NADPH + H+ (R04956, EC 2.3.1.86, 1.3.1.-). Catalysed by fatty acid synthase subunit beta, fungi type: unnamed protein product; mitochondrial enoyl-[acyl-carrier protein] reductase / trans-2-enoyl-CoA reductase: unnamed protein product.
Step 9: Hexanoyl-[acp] + Malonyl-[acyl-carrier protein] => 3-Oxooctanoyl-[acp]. Hexanoyl-[acp] + Malonyl-[acyl-carrier protein] <=> 3-Oxooctanoyl-[acp] + CO2 + Acyl-carrier protein (R04957, EC 2.3.1.86). Catalysed by fatty acid synthase subunit alpha, fungi type: unnamed protein product.
Step 10: 3-Oxooctanoyl-[acp] <=> (3R)-3-Hydroxyoctanoyl-[acyl-carrier protein]. (3R)-3-Hydroxyoctanoyl-[acyl-carrier protein] + NADP+ <=> 3-Oxooctanoyl-[acp] + NADPH + H+ (R04536, EC 1.1.1.100, 2.3.1.86). Catalysed by 3-oxoacyl-[acyl-carrier protein] reductase: unnamed protein product; fatty acid synthase subunit alpha, fungi type: unnamed protein product.
Step 11: (3R)-3-Hydroxyoctanoyl-[acyl-carrier protein] <=> trans-Oct-2-enoyl-[acp]. (3R)-3-Hydroxyoctanoyl-[acyl-carrier protein] <=> trans-Oct-2-enoyl-[acp] + H2O (R04537, EC 2.3.1.86). Catalysed by fatty acid synthase subunit beta, fungi type: unnamed protein product.
Step 12: trans-Oct-2-enoyl-[acp] <=> Octanoyl-[acp]. Octanoyl-[acp] + NADP+ <=> trans-Oct-2-enoyl-[acp] + NADPH + H+ (R04959, EC 2.3.1.86, 1.3.1.-). Catalysed by fatty acid synthase subunit beta, fungi type: unnamed protein product; mitochondrial enoyl-[acyl-carrier protein] reductase / trans-2-enoyl-CoA reductase: unnamed protein product.
Step 13: Octanoyl-[acp] + Malonyl-[acyl-carrier protein] => 3-Oxodecanoyl-[acp]. Octanoyl-[acp] + Malonyl-[acyl-carrier protein] <=> 3-Oxodecanoyl-[acp] + CO2 + Acyl-carrier protein (R04960, EC 2.3.1.86). Catalysed by fatty acid synthase subunit alpha, fungi type: unnamed protein product.
Step 14: 3-Oxodecanoyl-[acp] <=> (3R)-3-Hydroxydecanoyl-[acyl-carrier protein]. (3R)-3-Hydroxydecanoyl-[acyl-carrier protein] + NADP+ <=> 3-Oxodecanoyl-[acp] + NADPH (R04534, EC 1.1.1.100, 2.3.1.86). Catalysed by 3-oxoacyl-[acyl-carrier protein] reductase: unnamed protein product; fatty acid synthase subunit alpha, fungi type: unnamed protein product.
Step 15: (3R)-3-Hydroxydecanoyl-[acyl-carrier protein] <=> trans-Dec-2-enoyl-[acp]. (3R)-3-Hydroxydecanoyl-[acyl-carrier protein] <=> trans-Dec-2-enoyl-[acp] + H2O (R04535, EC 2.3.1.86). Catalysed by fatty acid synthase subunit beta, fungi type: unnamed protein product.
Step 16: trans-Dec-2-enoyl-[acp] <=> Decanoyl-[acp]. Decanoyl-[acp] + NADP+ <=> trans-Dec-2-enoyl-[acp] + NADPH + H+ (R04962, EC 2.3.1.86, 1.3.1.-). Catalysed by fatty acid synthase subunit beta, fungi type: unnamed protein product; mitochondrial enoyl-[acyl-carrier protein] reductase / trans-2-enoyl-CoA reductase: unnamed protein product.
Step 17: Decanoyl-[acp] + Malonyl-[acyl-carrier protein] => 3-Oxododecanoyl-[acp]. Decanoyl-[acp] + Malonyl-[acyl-carrier protein] <=> 3-Oxododecanoyl-[acp] + CO2 + Acyl-carrier protein (R04963, EC 2.3.1.86). Catalysed by fatty acid synthase subunit alpha, fungi type: unnamed protein product.
Step 18: 3-Oxododecanoyl-[acp] <=> (3R)-3-Hydroxydodecanoyl-[acyl-carrier protein]. (3R)-3-Hydroxydodecanoyl-[acyl-carrier protein] + NADP+ <=> 3-Oxododecanoyl-[acp] + NADPH + H+ (R04964, EC 1.1.1.100, 2.3.1.86). Catalysed by 3-oxoacyl-[acyl-carrier protein] reductase: unnamed protein product; fatty acid synthase subunit alpha, fungi type: unnamed protein product.
Step 19: (3R)-3-Hydroxydodecanoyl-[acyl-carrier protein] <=> trans-Dodec-2-enoyl-[acp]. (3R)-3-Hydroxydodecanoyl-[acyl-carrier protein] <=> trans-Dodec-2-enoyl-[acp] + H2O (R04965, EC 2.3.1.86). Catalysed by fatty acid synthase subunit beta, fungi type: unnamed protein product.
Step 20: trans-Dodec-2-enoyl-[acp] <=> Dodecanoyl-[acyl-carrier protein]. Dodecanoyl-[acyl-carrier protein] + NADP+ <=> trans-Dodec-2-enoyl-[acp] + NADPH + H+ (R04725, EC 2.3.1.86, 1.3.1.-). Catalysed by fatty acid synthase subunit beta, fungi type: unnamed protein product; mitochondrial enoyl-[acyl-carrier protein] reductase / trans-2-enoyl-CoA reductase: unnamed protein product.
Step 21: Dodecanoyl-[acyl-carrier protein] + Malonyl-[acyl-carrier protein] => 3-Oxotetradecanoyl-[acp]. Dodecanoyl-[acyl-carrier protein] + Malonyl-[acyl-carrier protein] <=> 3-Oxotetradecanoyl-[acp] + CO2 + Acyl-carrier protein (R04726, EC 2.3.1.86). Catalysed by fatty acid synthase subunit alpha, fungi type: unnamed protein product.
Step 22: 3-Oxotetradecanoyl-[acp] <=> (3R)-3-Hydroxytetradecanoyl-[acyl-carrier protein]. (3R)-3-Hydroxytetradecanoyl-[acyl-carrier protein] + NADP+ <=> 3-Oxotetradecanoyl-[acp] + NADPH + H+ (R04566, EC 1.1.1.100, 2.3.1.86). Catalysed by 3-oxoacyl-[acyl-carrier protein] reductase: unnamed protein product; fatty acid synthase subunit alpha, fungi type: unnamed protein product.
Step 23: (3R)-3-Hydroxytetradecanoyl-[acyl-carrier protein] <=> trans-Tetradec-2-enoyl-[acp]. (3R)-3-Hydroxytetradecanoyl-[acyl-carrier protein] <=> trans-Tetradec-2-enoyl-[acp] + H2O (R04568, EC 2.3.1.86). Catalysed by fatty acid synthase subunit beta, fungi type: unnamed protein product.
Step 24: trans-Tetradec-2-enoyl-[acp] <=> Tetradecanoyl-[acp]. Tetradecanoyl-[acp] + NADP+ <=> trans-Tetradec-2-enoyl-[acp] + NADPH + H+ (R04967, EC 2.3.1.86, 1.3.1.-). Catalysed by fatty acid synthase subunit beta, fungi type: unnamed protein product; mitochondrial enoyl-[acyl-carrier protein] reductase / trans-2-enoyl-CoA reductase: unnamed protein product.
Step 25: Tetradecanoyl-[acp] + Malonyl-[acyl-carrier protein] => 3-Oxohexadecanoyl-[acp]. Tetradecanoyl-[acp] + Malonyl-[acyl-carrier protein] <=> 3-Oxohexadecanoyl-[acp] + CO2 + Acyl-carrier protein (R04968, EC 2.3.1.86). Catalysed by fatty acid synthase subunit alpha, fungi type: unnamed protein product.
Step 26: 3-Oxohexadecanoyl-[acp] <=> (3R)-3-Hydroxypalmitoyl-[acyl-carrier protein]. (3R)-3-Hydroxypalmitoyl-[acyl-carrier protein] + NADP+ <=> 3-Oxohexadecanoyl-[acp] + NADPH + H+ (R04543, EC 1.1.1.100, 2.3.1.86). Catalysed by 3-oxoacyl-[acyl-carrier protein] reductase: unnamed protein product; fatty acid synthase subunit alpha, fungi type: unnamed protein product.
Step 27: (3R)-3-Hydroxypalmitoyl-[acyl-carrier protein] <=> trans-Hexadec-2-enoyl-[acp]. (3R)-3-Hydroxypalmitoyl-[acyl-carrier protein] <=> trans-Hexadec-2-enoyl-[acp] + H2O (R04544, EC 2.3.1.86). Catalysed by fatty acid synthase subunit beta, fungi type: unnamed protein product.
Step 28: trans-Hexadec-2-enoyl-[acp] <=> Hexadecanoyl-[acp]. Hexadecanoyl-[acp] + NADP+ <=> trans-Hexadec-2-enoyl-[acp] + NADPH + H+ (R04970, EC 2.3.1.86, 1.3.1.-). Catalysed by fatty acid synthase subunit beta, fungi type: unnamed protein product; mitochondrial enoyl-[acyl-carrier protein] reductase / trans-2-enoyl-CoA reductase: unnamed protein product.

Reaction sequence 2
Step 1: Acetyl-CoA <=> Malonyl-CoA. ATP + Acetyl-CoA + HCO3- <=> ADP + Orthophosphate + Malonyl-CoA (R00742, EC 6.4.1.2). Catalysed by acetyl-CoA carboxylase / biotin carboxylase 1: unnamed protein product (AO090011000838).
Step 2: Malonyl-CoA => Malonyl-[acyl-carrier protein]. Malonyl-CoA + Acyl-carrier protein <=> CoA + Malonyl-[acyl-carrier protein] (R01626, EC 2.3.1.39, 2.3.1.86). Catalysed by [acyl-carrier-protein] S-malonyltransferase: unnamed protein product (AO090672000003); fatty acid synthase subunit beta, fungi type: unnamed protein product.
Step 3: From the substrate of step 1: Acetyl-CoA => Acetyl-[acyl-carrier protein]. Acetyl-CoA + Acyl-carrier protein <=> CoA + Acetyl-[acyl-carrier protein] (R01624, EC 2.3.1.86). Catalysed by fatty acid synthase subunit beta, fungi type: unnamed protein product.
Step 4: Acetyl-[acyl-carrier protein] + Malonyl-[acyl-carrier protein] => Acetoacetyl-[acp]. Reaction R04355 (unnamed protein product), as in step 1 of reaction sequence 1.

Further reactions
Hexadecanoic acid => Palmitoyl-CoA. ATP + Hexadecanoic acid + CoA <=> AMP + Palmitoyl-CoA + Diphosphate (R01280, EC 6.2.1.3). Catalysed by long-chain-fatty-acid---CoA ligase: unnamed protein product (AO090011000642), unnamed protein product (AO090102000633).
3-Oxoacyl-[acyl-carrier protein] <=> (3R)-3-Hydroxyacyl-[acyl-carrier protein]. (3R)-3-Hydroxyacyl-[acyl-carrier protein] + NADP+ <=> 3-Oxoacyl-[acyl-carrier protein] + NADPH + H+ (R02767, EC 1.1.1.100). Catalysed by 3-oxoacyl-[acyl-carrier protein] reductase: unnamed protein product.
trans-2,3-Dehydroacyl-[acyl-carrier protein] <=> Acyl-[acyl-carrier protein]. Acyl-[acyl-carrier protein] + NADP+ <=> trans-2,3-Dehydroacyl-[acyl-carrier protein] + NADPH + H+ (R01404, EC 1.3.1.-). Catalysed by fatty acid synthase subunit beta, fungi type: unnamed protein product; mitochondrial enoyl-[acyl-carrier protein] reductase / trans-2-enoyl-CoA reductase: unnamed protein product.
3-Oxostearoyl-[acp] <=> (3R)-3-Hydroxyoctadecanoyl-[acyl-carrier protein]. 3-Oxostearoyl-[acp] + NADPH + H+ <=> (3R)-3-Hydroxyoctadecanoyl-[acyl-carrier protein] + NADP+ (R07763, EC 1.1.1.100). Catalysed by 3-oxoacyl-[acyl-carrier protein] reductase: unnamed protein product.
Hexadecanoyl-[acp] => Palmitoyl-CoA. Hexadecanoyl-[acp] + CoA <=> Palmitoyl-CoA + Acyl-carrier protein (R10700, EC 2.3.1.86). Catalysed by fatty acid synthase subunit beta, fungi type: unnamed protein product.
Long-chain fatty acid => Long-chain acyl-CoA. ATP + Long-chain fatty acid + CoA <=> AMP + Diphosphate + Long-chain acyl-CoA (R00390, EC 6.2.1.3). Catalysed by long-chain-fatty-acid---CoA ligase: unnamed protein product.
Malonyl-CoA + Acetyl-CoA => Long-chain acyl-CoA. Acetyl-CoA + n Malonyl-CoA + 2n NADPH + 4n H+ <=> Long-chain acyl-CoA + n CoA + n CO2 + 2n NADP+ + n H2O (R05190, EC 2.3.1.86). Catalysed by fatty acid synthase subunit alpha, fungi type: unnamed protein product; fatty acid synthase subunit beta, fungi type: unnamed protein product.
Malonate => Malonyl-CoA. ATP + Malonate + CoA <=> AMP + Diphosphate + Malonyl-CoA (R12300, EC 6.2.1.76, 6.2.1.-). Catalysed by malonyl-CoA/methylmalonyl-CoA synthetase: unnamed protein product (AO090023000549).

Name of this pathway: Fatty acid biosynthesis - Aspergillus oryzae
KEGG pathway aor00061
Class: Metabolism > Lipid metabolism

Modules complete in this genome
beta-Oxidation, acyl-CoA synthesis (M00086)
Fatty acid biosynthesis, initiation (M00082)
Fatty acid biosynthesis, elongation (M00083)
